Pathway: Biosynthesis of various plant secondary metabolites - Mollisia scopiformis
KEGG pathway psco00999
Organism: Mollisia scopiformis (Eukaryotes > Fungi > Ascomycetes > Leotiomycetes)
Genes are placed on KEGG's reference pathway by orthology. The organism may not use every step.
Class: Metabolism > Biosynthesis of other secondary metabolites

## Reactions
* L-Methionine => S-Adenosyl-L-methionine. Orthophosphate + Diphosphate + S-Adenosyl-L-methionine <=> ATP + L-Methionine + H2O (R00177, EC 2.5.1.6). Catalysed by S-adenosylmethionine synthetase: LY89DRAFT_578999, LY89DRAFT_584115.
* cis-beta-D-Glucosyl-2-hydroxycinnamate => cis-2-Hydroxycinnamate. cis-beta-D-Glucosyl-2-hydroxycinnamate + H2O <=> cis-2-Hydroxycinnamate + D-Glucose (R04998, EC 3.2.1.21). Catalysed by beta-glucosidase: LY89DRAFT_199713, LY89DRAFT_707781; beta-glucosidase: LY89DRAFT_13015, LY89DRAFT_187651, LY89DRAFT_582099, LY89DRAFT_583320, LY89DRAFT_602830, LY89DRAFT_629164, LY89DRAFT_636010, LY89DRAFT_681613, LY89DRAFT_684751, LY89DRAFT_687038, LY89DRAFT_691646, LY89DRAFT_705193, LY89DRAFT_707719, LY89DRAFT_712572, LY89DRAFT_715245, LY89DRAFT_753778.
* 3-Dehydroshikimate => 3,5-Dehydroshikimate. 3-Dehydroshikimate + NADP+ <=> 3,5-Dehydroshikimate + NADPH + H+ (R12885, EC 1.1.1.25). Catalysed by pentafunctional AROM polypeptide: LY89DRAFT_605552.
